Glycogen biosynthesis in Cereibacter ovatus

Class: Glycan biosynthesis. Proteins placed by automatic annotation (unreviewed entries).

Member: glucose-1-phosphate adenylyltransferase (EC 2.7.7.27). Genes: glgC (SAMN05878503_106111, A0A285CSL0)
  alpha-D-glucose 1-phosphate + ATP + H(+) = ADP-alpha-D-glucose + diphosphate [RHEA:12120]
Member: starch synthase (EC 2.4.1.21). Genes: glgA (SAMN05878503_106112, A0A285CSR0)
  [(1->4)-alpha-D-glucosyl](n) + ADP-alpha-D-glucose = [(1->4)-alpha-D-glucosyl](n+1) + ADP + H(+) [RHEA:18189]
Other members. Genes: glgB (SAMN05878503_106110, A0A285CU35)
